# Vesicle trafficking > post-Golgi trafficking > vesicle tethering > RAB5-RAB7-dependent pathway > RAB5 plant-specific effector (PUF2)

Organism: Erigeron canadensis
Source: MapMan bin assignment (PLAZA 5.0)

Genes assigned to this bin (1):
- ECA233G5166

Identifier: 22.3.4.5.4
Parent bin: Vesicle trafficking > post-Golgi trafficking > vesicle tethering > RAB5-RAB7-dependent pathway
